Methylglyoxal degradation in Rivihabitans pingtungensis

Class: Secondary metabolite metabolism. Proteins placed by automatic annotation (unreviewed entries).

Sub-pathway: (R)-lactate from methylglyoxal
Step 1 of 2: lactoylglutathione lyase (EC 4.4.1.5). Genes: DFR34_101282 (A0A318KWU5)
  (R)-S-lactoylglutathione = methylglyoxal + glutathione [RHEA:19069]
Step 2 of 2: hydroxyacylglutathione hydrolase (EC 3.1.2.6). Genes: gloB (DFR34_101234, A0A318KZG8)
  an S-(2-hydroxyacyl)glutathione + H2O = a 2-hydroxy carboxylate + glutathione + H(+) [RHEA:21864]
